L-homocysteine biosynthesis in Thioalkalivibrio sulfidiphilus HL-EbGr7

Class: Amino-acid biosynthesis. Proteins placed by automatic annotation (unreviewed entries).

Sub-pathway: L-homocysteine from S-adenosyl-L-homocysteine
Step 1 of 1: adenosylhomocysteinase (EC 3.13.2.1). Genes: ahcY (Tgr7_2895, B8GP48)
  S-adenosyl-L-homocysteine + H2O = L-homocysteine + adenosine [RHEA:21708]
